EMBL GEMs Desulfurella acetivorans A63: Energy Metabolism
Organism: Desulfurella acetivorans A63
8 reactions and 12 genes.
The model file names no subsystems; reactions are grouped by the subsystem or pathway that their identifiers have in BiGG, VMH, KEGG or MetaCyc, so a group may be only a fragment of its pathway.

1. Menaquinone:FAD oxidoreductase (FADMQOR)
   FADH2 + Menaquinone 8 => FAD + Menaquinol 8  (cytosol)
   Genes: WP_025391633.1 and WP_025392644.1 and WP_025392645.1

2. Quinon:iron(III) oxidoreductase (FERIRDe)
   2 Fe3+ [extracellular space] + Ubiquinol [cytosol] => 2 Fe2+ [extracellular space] + 2 H+ [extracellular space] + Ubiquinone [cytosol]

3. Flavodoxin : nadp reductase (FLNDPR2r)
   2 Flavodoxin reduced + H+ + NADH + 2 NADP+ <=> 2 Flavodoxin semi oxidized + NAD+ + 2 NADPH  (cytosol)
   Genes: WP_025391351.1 and WP_025392439.1

4. Ferredoxin : nadp reductase (FRNDPR2r)
   H+ + NADH + 2 NADP+ + Ferredoxin (reduced form 4:2) => NAD+ + 2 NADPH + Ferredoxin (oxidized form 4:2)  (cytosol)
   Genes: WP_025391351.1 and WP_025392439.1

5. NAD:FAD oxidoreductase (NADFADOR)
   FADH2 + 2 NAD+ + Ferredoxin (reduced form 4:2) <=> FAD + 2 NADH + Ferredoxin (oxidized form 4:2)  (cytosol)
   Genes: (WP_025392360.1 and WP_025392361.1) or (WP_025392371.1 and WP_025392372.1) or (WP_025392644.1 and WP_025392645.1)

6. Succinate dehydrogenase cytochrome b (SUCD3)
   FADH2 + Ubiquinone => FAD + Ubiquinol  (cytosol)
   Genes: WP_025392566.1

7. Rubredoxin oxidoreductase (RDXR)
   NADH + 2 Rubredoxin oxidized => H+ + NAD+ + 2 Rubredoxin reduced  (cytosol)
   Genes: WP_025391426.1 and WP_025391519.1

8. Rubredoxin oxygen reductase (ROO)
   4 H+ + O2 + 4 Rubredoxin reduced => 2 H2O + 4 Rubredoxin oxidized  (cytosol)

Genes: WP_025391633.1, WP_025392644.1, WP_025392645.1, WP_025391351.1, WP_025392439.1, WP_025392360.1, WP_025392361.1, WP_025392371.1, WP_025392372.1, WP_025391426.1, WP_025391519.1, WP_025392566.1